Riboflavin metabolism in Virgibacillus doumboii
Subsystem of 2697503.3 (emmamglass/ProbioticsAndWomensHealth), a genome-scale metabolic model of Virgibacillus doumboii. It holds 13 reactions and 19 genes.
The model file names no subsystems; reactions are grouped by the subsystem or pathway that their identifiers have in BiGG, VMH, KEGG or MetaCyc, so a group may be only a fragment of its pathway.
The model names genes by KEGG entries, such as bae:BATR1942_15815. These are probably homologs, not this organism's own genes.

- 5-Amino-6--5-phosphoribitylaminouracil + H2O -> 4--1-D-Ribitylamino-5-aminouracil + Phosphate in the cytosol. 5-amino-6-(5-phosphoribitylamino)uracil phosphatase (EC 3.1.3.-, 3.1.3.104), encoded by bae:BATR1942_15815 or lkl:DKL58_04795 or tsc:TSC_c23860 or ppsc:EHS13_08665 or trz:GWP43_13815 or erm:EYR00_04730 or vne:CFK40_16700 or grc:GI584_04665 or lao:AOX59_18145.
- 3-4-dihydroxy-2-butanone4-phosphate + 4--1-D-Ribitylamino-5-aminouracil -> 2 H2O + Phosphate + H+ + 6-7-Dimethyl-8--1-D-ribityllumazine in the cytosol. 5-amino-6-(D-ribitylamino)uracil butanedionetransferase (EC 2.5.1.78), encoded by vil:CFK37_02385.
- 2 6-7-Dimethyl-8--1-D-ribityllumazine + H+ -> Riboflavin + 4--1-D-Ribitylamino-5-aminouracil in the cytosol. 6,7-Dimethyl-8-(1-D-ribityl)lumazine:6,7-dimethyl-8-(1-D-ribityl) (EC 2.5.1.9), encoded by lao:AOX59_10555.
- Riboflavin + ATP <-> ADP + FMN in the cytosol. ATP:riboflavin 5'-phosphotransferase (EC 2.7.1.26), encoded by lao:AOX59_01975 or sbr:SY1_23010 or clo:HMPREF0868_0253.
- ATP + FMN -> FAD + PPi in the cytosol. ATP:FMN adenylyltransferase (EC 2.7.7.2), encoded by lao:AOX59_01975 or sbr:SY1_23010 or clo:HMPREF0868_0253.
- H2O + FMN -> Phosphate + H+ + Riboflavin in the cytosol. Fmn Hydrolase (EC 3.1.3.-, 3.1.3.102, 3.1.3.2), encoded by lkl:DKL58_04795 or tsc:TSC_c23860 or erm:EYR00_04730.
- 3 H2O + GTP -> Formate + 2,5-Diamino-6-(5'-phosphoribosylamino)-4-pyrimidineone + PPi + 3 H+ in the cytosol. GTP 7,8-8,9-dihydrolase (diphosphate-forming) (EC 3.5.4.25), encoded by arn:CGK93_10245 or lao:AOX59_10550.
- NADH + H+ + 2,5-Diamino-6-(5'-phosphoribosylamino)-4-pyrimidineone <-> 2,5-diamino-6-ribitylamino-4(3H)-pyrimidinone 5'-phosphate + NAD in the cytosol. 2,5-Diamino-6-(5-Phospho-D-Ribitylamino)Pyrimidin-4(3H)-One:Nad+ 1'-Oxidoreductase (EC 1.1.1.302), encoded by mph:MLP_33080.
- NADPH + H+ + 2,5-Diamino-6-(5'-phosphoribosylamino)-4-pyrimidineone <-> NADP + 2,5-diamino-6-ribitylamino-4(3H)-pyrimidinone 5'-phosphate in the cytosol. 2,5-Diamino-6-(5-Phospho-D-Ribitylamino)Pyrimidin-4(3H)-One:Nadp+ 1'-Oxidoreductase (EC 1.1.1.302), encoded by mph:MLP_33080.
- H2O + H+ + 2,5-Diamino-6-(5'-phosphoribosylamino)-4-pyrimidineone -> 5-Amino-6--5-phosphoribosylaminouracil + NH3 in the cytosol. 2,5-Diamino-6-hydroxy-4-(5-phosphoribosylamino)-pyrimidine 2-aminohydrolase (EC 3.5.4.26), encoded by lao:AOX59_10560.
- NADP + 5-Amino-6--5-phosphoribitylaminouracil <-> NADPH + H+ + 5-Amino-6--5-phosphoribosylaminouracil in the cytosol. 5-Amino-6-(5-Phosphoribitylamino)Uracil:Nadp+ 1'-Oxidoreductase (EC 1.1.1.193), encoded by lao:AOX59_10560.
- O2 + 2 Quinol -> 2 Chinone + 2 H2O in the cytosol. Hydroquinone:oxygen oxidoreductase (EC 1.14.18.1), encoded by mdx:BTO20_18015.
- D-Ribulose5-phosphate -> Formate + H+ + 3-4-dihydroxy-2-butanone4-phosphate in the cytosol. 3,4-Dihydroxy-2-butanone 4-phosphate synthase (EC 4.1.99.12), encoded by lao:AOX59_10550.

Genes: bae:BATR1942_15815, lkl:DKL58_04795, tsc:TSC_c23860, ppsc:EHS13_08665, trz:GWP43_13815, erm:EYR00_04730, vne:CFK40_16700, grc:GI584_04665, lao:AOX59_18145, lao:AOX59_01975, sbr:SY1_23010, clo:HMPREF0868_0253, arn:CGK93_10245, lao:AOX59_10550, mph:MLP_33080, lao:AOX59_10560, mdx:BTO20_18015, lao:AOX59_10555, vil:CFK37_02385